Organism: Aquilegia oxysepala
Source: MapMan bin assignment (PLAZA 5.0)

5'-end capping (8):
Aqoxy1G00986, Aqoxy116s006, Aqoxy6G01350, Aqoxy4G03020, Aqoxy1G02310, Aqoxy1G00723, Aqoxy5G00694, Aqoxy1G03843

Messenger ribonucleoparticle (mRNP) export (33):
Aqoxy1G00107 Aqoxy1G02498 Aqoxy1G03220 Aqoxy2G03189 Aqoxy3G00046 Aqoxy3G00995 Aqoxy3G00999 Aqoxy3G02241 Aqoxy3G02997 Aqoxy3G04028 Aqoxy3G04227 Aqoxy3G04239 Aqoxy4G02562 Aqoxy4G02984 Aqoxy4G03010 Aqoxy4G03119 Aqoxy4G03120 Aqoxy5G01224 Aqoxy5G01235 Aqoxy5G01311 Aqoxy5G01637 Aqoxy5G03687 Aqoxy5G03688 Aqoxy5G04276 Aqoxy6G00081
Aqoxy7G00093 Aqoxy7G01159 Aqoxy7G01232 Aqoxy7G01292 Aqoxy7G01590 Aqoxy7G03705 Aqoxy7G03732 Aqoxy7G03799

Organelle machinery (132):
Aqoxy1G00200, Aqoxy1G00227, Aqoxy1G00295, Aqoxy1G00300, Aqoxy1G00512, Aqoxy1G00818, Aqoxy1G01367, Aqoxy1G01393, Aqoxy1G01457, Aqoxy1G01553, Aqoxy1G01714, Aqoxy1G01837, Aqoxy1G01853, Aqoxy1G02530, Aqoxy1G02917, Aqoxy1G03175, Aqoxy1G03257, Aqoxy1G03800, Aqoxy1G03834, Aqoxy1G03984, Aqoxy1G04248, Aqoxy2G00045, Aqoxy2G00422, Aqoxy2G00921, Aqoxy2G01237,
Aqoxy2G01315, Aqoxy2G01544, Aqoxy2G01594, Aqoxy2G01858, Aqoxy2G01977, Aqoxy2G02218, Aqoxy2G02635, Aqoxy2G02877, Aqoxy2G03048, Aqoxy2G03066, Aqoxy2G03122, Aqoxy2G03191, Aqoxy2G03287, Aqoxy2G03331, Aqoxy2G03938, Aqoxy3G00041, Aqoxy3G00090, Aqoxy3G00226, Aqoxy3G00246, Aqoxy3G00346, Aqoxy3G00884, Aqoxy3G01290, Aqoxy3G01499, Aqoxy3G02067, Aqoxy3G02224,
Aqoxy3G02321, Aqoxy3G02430, Aqoxy3G02461, Aqoxy3G02548, Aqoxy3G02796, Aqoxy3G02862, Aqoxy3G03051, Aqoxy3G03077, Aqoxy3G03101, Aqoxy3G03150, Aqoxy3G03238, Aqoxy3G03373, Aqoxy3G03484, Aqoxy3G03691, Aqoxy3G03843, Aqoxy3G04104, Aqoxy4G00056, Aqoxy4G00275, Aqoxy4G00291, Aqoxy4G00384, Aqoxy4G00591, Aqoxy4G00685, Aqoxy4G00826, Aqoxy4G01909, Aqoxy4G02721,
Aqoxy4G03187, Aqoxy5G00121, Aqoxy5G00172, Aqoxy5G00328, Aqoxy5G00393, Aqoxy5G00461, Aqoxy5G00864, Aqoxy5G01043, Aqoxy5G01086, Aqoxy5G01251, Aqoxy5G01364, Aqoxy5G01872, Aqoxy5G01927, Aqoxy5G02018, Aqoxy5G02078, Aqoxy5G02142, Aqoxy5G02781, Aqoxy5G02815, Aqoxy5G02843, Aqoxy5G02879, Aqoxy5G03173, Aqoxy5G03669, Aqoxy5G03747, Aqoxy5G03804, Aqoxy5G04186,
Aqoxy5G04293, Aqoxy5G04311, Aqoxy6G00060, Aqoxy6G00206, Aqoxy6G00302, Aqoxy6G00407, Aqoxy6G00497, Aqoxy6G01696, Aqoxy6G02787, Aqoxy6G02812, Aqoxy6G03041, Aqoxy7G00136, Aqoxy7G00567, Aqoxy7G00693, Aqoxy7G01368, Aqoxy7G01745, Aqoxy7G01928, Aqoxy7G01965, Aqoxy7G01972, Aqoxy7G02016, Aqoxy7G02249, Aqoxy7G02351, Aqoxy7G02535, Aqoxy7G02614, Aqoxy7G02983,
Aqoxy7G03338, Aqoxy7G03823, Aqoxy7G03909, Aqoxy7G04011, Aqoxy7G04018, Aqoxy7G04049, Aqoxy7G04076

Pre-mRNA splicing (197):
Aqoxy113s003 Aqoxy180s006 Aqoxy1G00259 Aqoxy1G00374 Aqoxy1G00438 Aqoxy1G00504 Aqoxy1G00534 Aqoxy1G00640 Aqoxy1G00721 Aqoxy1G00798 Aqoxy1G00870 Aqoxy1G00953 Aqoxy1G00994 Aqoxy1G00997 Aqoxy1G01000 Aqoxy1G01024 Aqoxy1G01543 Aqoxy1G01641 Aqoxy1G01843 Aqoxy1G01865 Aqoxy1G01978 Aqoxy1G01999 Aqoxy1G02056 Aqoxy1G02234 Aqoxy1G02543
Aqoxy1G03248 Aqoxy1G04161 Aqoxy263s003 Aqoxy263s004 Aqoxy2G00163 Aqoxy2G00351 Aqoxy2G00401 Aqoxy2G00402 Aqoxy2G00839 Aqoxy2G00855 Aqoxy2G00924 Aqoxy2G01107 Aqoxy2G01428 Aqoxy2G01430 Aqoxy2G01466 Aqoxy2G01512 Aqoxy2G01520 Aqoxy2G01527 Aqoxy2G01568 Aqoxy2G01650 Aqoxy2G02017 Aqoxy2G02150 Aqoxy2G02389 Aqoxy2G02591 Aqoxy2G02659
Aqoxy2G02953 Aqoxy2G02974 Aqoxy2G03146 Aqoxy2G03159_Aqoxy2G03160 Aqoxy2G03235 Aqoxy2G03659 Aqoxy2G03744 Aqoxy2G03747 Aqoxy2G03921 Aqoxy2G04022 Aqoxy2G04061 Aqoxy2G04091 Aqoxy2G04103 Aqoxy2G04112 Aqoxy2G04143 Aqoxy385s001 Aqoxy3G00031 Aqoxy3G00063 Aqoxy3G00326 Aqoxy3G00377 Aqoxy3G00393 Aqoxy3G00431 Aqoxy3G00498 Aqoxy3G00632 Aqoxy3G00769
Aqoxy3G00770 Aqoxy3G00966 Aqoxy3G01083 Aqoxy3G01420 Aqoxy3G01715 Aqoxy3G02484 Aqoxy3G02504 Aqoxy3G02527 Aqoxy3G02568 Aqoxy3G02608 Aqoxy3G02657 Aqoxy3G02662 Aqoxy3G02968 Aqoxy3G02980 Aqoxy3G02990_Aqoxy3G02991 Aqoxy3G03031 Aqoxy3G03436 Aqoxy3G03585 Aqoxy3G03623 Aqoxy3G03672 Aqoxy3G03781 Aqoxy3G03805 Aqoxy3G03882 Aqoxy3G03884 Aqoxy3G03900
Aqoxy3G03983 Aqoxy3G03984 Aqoxy3G04201 Aqoxy3G04280 Aqoxy4G00797 Aqoxy4G01060 Aqoxy4G01605 Aqoxy4G02180 Aqoxy4G02207 Aqoxy4G02482 Aqoxy4G02524 Aqoxy4G02565 Aqoxy4G02579 Aqoxy4G02846 Aqoxy4G03099 Aqoxy4G03253 Aqoxy5G00246 Aqoxy5G00583 Aqoxy5G00595 Aqoxy5G00675 Aqoxy5G00733 Aqoxy5G00737 Aqoxy5G00738 Aqoxy5G00749 Aqoxy5G00755
Aqoxy5G00757 Aqoxy5G00765 Aqoxy5G01037 Aqoxy5G01269 Aqoxy5G01657 Aqoxy5G01673 Aqoxy5G01678 Aqoxy5G01951 Aqoxy5G02098 Aqoxy5G02588 Aqoxy5G02706 Aqoxy5G02841 Aqoxy5G02943 Aqoxy5G03555 Aqoxy5G03601_Aqoxy5G03602 Aqoxy5G03604 Aqoxy5G03774 Aqoxy5G03819 Aqoxy5G03981 Aqoxy5G04052 Aqoxy5G04153 Aqoxy5G04190 Aqoxy5G04205 Aqoxy5G04321 Aqoxy5G04337
Aqoxy5G04375 Aqoxy6G00025 Aqoxy6G00043 Aqoxy6G00053 Aqoxy6G00475 Aqoxy6G00799 Aqoxy6G01047 Aqoxy6G01562 Aqoxy6G01663 Aqoxy6G01904 Aqoxy6G02072 Aqoxy6G02091 Aqoxy6G02460 Aqoxy6G02479 Aqoxy6G02485 Aqoxy6G02574 Aqoxy6G02713 Aqoxy6G03040 Aqoxy7G00036 Aqoxy7G00037 Aqoxy7G00153 Aqoxy7G00376 Aqoxy7G00447 Aqoxy7G00448 Aqoxy7G00451
Aqoxy7G00721 Aqoxy7G00756 Aqoxy7G00827 Aqoxy7G01015 Aqoxy7G01221 Aqoxy7G01292 Aqoxy7G01746 Aqoxy7G01777 Aqoxy7G02303 Aqoxy7G02485 Aqoxy7G02572 Aqoxy7G02722 Aqoxy7G02723 Aqoxy7G02724 Aqoxy7G03025 Aqoxy7G03056 Aqoxy7G03298 Aqoxy7G03347 Aqoxy7G03613 Aqoxy7G03705 Aqoxy7G03800 Aqoxy7G04005

3'-end (42):
Aqoxy3G02830, Aqoxy7G00599, Aqoxy1G01673, Aqoxy3G02645, Aqoxy3G00182, Aqoxy1G01608, Aqoxy5G01848, Aqoxy7G04013, Aqoxy6G00614, Aqoxy3G03046, Aqoxy7G01151, Aqoxy7G01392, Aqoxy5G03629, Aqoxy6G00742, Aqoxy5G00460, Aqoxy1G00017, Aqoxy5G01970, Aqoxy3G03648, Aqoxy1G01280, Aqoxy2G01400, Aqoxy5G03195, Aqoxy7G01153, Aqoxy7G00368, Aqoxy3G00180, Aqoxy5G00114,
Aqoxy3G03268, Aqoxy2G03401, Aqoxy3G00181, Aqoxy6G00740, Aqoxy4G01962, Aqoxy3G00287, Aqoxy1G00344, Aqoxy7G03464, Aqoxy5G00519, Aqoxy7G00327, Aqoxy4G02704, Aqoxy6G02988, Aqoxy7G01840, Aqoxy4G02550, Aqoxy1G03746, Aqoxy3G03508, Aqoxy2G03825

Surveillance (60):
Aqoxy4G03171, Aqoxy3G02576, Aqoxy2G00826, Aqoxy1G00101, Aqoxy279s005, Aqoxy6G02767, Aqoxy2G02875, Aqoxy2G00568, Aqoxy3G00424, Aqoxy1G02138, Aqoxy5G00267, Aqoxy5G01764, Aqoxy1G00536, Aqoxy4G02720, Aqoxy2G00589, Aqoxy5G01915, Aqoxy1G02388, Aqoxy2G01045, Aqoxy6G02458, Aqoxy7G01494, Aqoxy2G03197, Aqoxy7G02538, Aqoxy4G02593, Aqoxy7G03996, Aqoxy2G01053,
Aqoxy5G01889, Aqoxy4G00819, Aqoxy3G01032, Aqoxy1G00694, Aqoxy4G02691, Aqoxy6G00305, Aqoxy3G01154, Aqoxy5G01914, Aqoxy7G00366, Aqoxy6G02523, Aqoxy1G04266, Aqoxy2G03390, Aqoxy6G02487, Aqoxy7G00778, Aqoxy4G02323, Aqoxy2G00048, Aqoxy1G02297, Aqoxy3G00374, Aqoxy7G00205, Aqoxy3G00101, Aqoxy5G00471, Aqoxy1G00722, Aqoxy2G01017, Aqoxy6G01571, Aqoxy1G03258,
Aqoxy5G00096, Aqoxy7G00419, Aqoxy1G01544, Aqoxy1G01609, Aqoxy1G00068, Aqoxy5G03197, Aqoxy5G01863, Aqoxy1G01467, Aqoxy7G02671, Aqoxy5G02347

Modification (105):
Aqoxy2G02616, Aqoxy5G03564, Aqoxy3G01241, Aqoxy5G00445, Aqoxy7G00481, Aqoxy3G03532, Aqoxy7G04000, Aqoxy2G03656, Aqoxy3G00475, Aqoxy7G00033, Aqoxy5G02015, Aqoxy6G01563, Aqoxy1G03635, Aqoxy1G01625, Aqoxy5G02768, Aqoxy4G03268, Aqoxy3G02821, Aqoxy7G00357, Aqoxy7G00665, Aqoxy1G00646, Aqoxy6G00179, Aqoxy1G02957, Aqoxy5G01172, Aqoxy7G03183, Aqoxy4G02650,
Aqoxy4G01136, Aqoxy3G01228, Aqoxy6G00782, Aqoxy6G00440, Aqoxy6G01855, Aqoxy3G01120, Aqoxy6G00734, Aqoxy1G03139, Aqoxy5G01240, Aqoxy7G02243, Aqoxy1G01355, Aqoxy3G01676, Aqoxy2G00660, Aqoxy2G00425, Aqoxy6G00342, Aqoxy7G03942, Aqoxy1G00278, Aqoxy5G02932, Aqoxy1G02133, Aqoxy6G02566, Aqoxy5G04243, Aqoxy6G02859, Aqoxy6G00621, Aqoxy2G02504, Aqoxy4G00078,
Aqoxy3G03284, Aqoxy1G01484, Aqoxy6G01868, Aqoxy3G01551, Aqoxy2G03435, Aqoxy5G01776, Aqoxy6G02040, Aqoxy6G00521, Aqoxy1G02652, Aqoxy1G00244, Aqoxy3G04090, Aqoxy3G04089, Aqoxy5G02779, Aqoxy1G03480, Aqoxy2G01146, Aqoxy7G03254, Aqoxy5G00419, Aqoxy1G00494, Aqoxy3G00712, Aqoxy1G03000, Aqoxy4G02394, Aqoxy1G00739, Aqoxy2G03207, Aqoxy1G04259, Aqoxy4G02147,
Aqoxy6G01883, Aqoxy6G01567, Aqoxy5G04155, Aqoxy3G00906, Aqoxy1G00310, Aqoxy3G03393, Aqoxy1G01536, Aqoxy5G04136, Aqoxy1G03945, Aqoxy5G02623, Aqoxy5G02668, Aqoxy6G00090, Aqoxy4G03266, Aqoxy3G03743, Aqoxy7G03498, Aqoxy3G01091, Aqoxy1G02599, Aqoxy7G02610, Aqoxy3G00356, Aqoxy7G02629, Aqoxy6G00529, Aqoxy5G01444, Aqoxy7G02813, Aqoxy7G00280, Aqoxy3G03527,
Aqoxy1G03753, Aqoxy6G02012, Aqoxy3G00678, Aqoxy5G04246, Aqoxy5G04163

Ribonuclease activities (22):
Aqoxy3G01505, Aqoxy3G03757, Aqoxy3G00118, Aqoxy5G02822, Aqoxy5G00790, Aqoxy2G03770, Aqoxy1G04107, Aqoxy3G03501, Aqoxy5G02051, Aqoxy177s001, Aqoxy5G02424, Aqoxy2G01280, Aqoxy4G01384, Aqoxy4G03104_Aqoxy4G03103, Aqoxy6G00286, Aqoxy2G01294, Aqoxy6G02867, Aqoxy7G03829, Aqoxy7G01499, Aqoxy5G00887, Aqoxy4G03207, Aqoxy4G03106

Chaperone activities (9):
Aqoxy463s001, Aqoxy7G01616, Aqoxy6G02222, Aqoxy7G02290, Aqoxy1G01803, Aqoxy1G02019, Aqoxy5G01801, Aqoxy1G01804, Aqoxy2G01695

MRNA sequestration (20):
Aqoxy1G00237, Aqoxy1G00270, Aqoxy1G02339, Aqoxy1G03245, Aqoxy1G03819, Aqoxy2G03749, Aqoxy3G00521, Aqoxy3G00523, Aqoxy3G00845, Aqoxy3G01983, Aqoxy3G02720, Aqoxy3G03678, Aqoxy4G02540, Aqoxy5G01282, Aqoxy5G02974, Aqoxy6G01384, Aqoxy7G01009, Aqoxy7G01352, Aqoxy7G02611, Aqoxy7G03948

MRNA silencing (36):
Aqoxy3G00120, Aqoxy7G03700, Aqoxy5G04179, Aqoxy179s001, Aqoxy3G00805, Aqoxy5G00389, Aqoxy3G00014, Aqoxy2G03339, Aqoxy6G02896, Aqoxy3G02598, Aqoxy2G02338, Aqoxy5G02462, Aqoxy5G02091, Aqoxy7G00060, Aqoxy2G03095, Aqoxy2G00072, Aqoxy1G03309, Aqoxy5G01370, Aqoxy3G04147, Aqoxy1G00542, Aqoxy3G00859, Aqoxy7G00409, Aqoxy3G04271, Aqoxy5G04353, Aqoxy2G00584,
Aqoxy1G01439, Aqoxy7G00511, Aqoxy4G01578, Aqoxy7G03507, Aqoxy6G01434, Aqoxy1G01841, Aqoxy2G03948, Aqoxy3G00409, Aqoxy7G01950, Aqoxy5G01301, Aqoxy1G00847

MapMan bin: RNA processing
Identifier: 16
Child terms with annotated genes: RNA processing > RNA 5'-end capping (8); RNA processing > messenger ribonucleoparticle (mRNP) export (33); RNA processing > organelle machinery (132); RNA processing > pre-mRNA splicing (197); RNA processing > RNA 3'-end processing (42); RNA processing > RNA surveillance (60); RNA processing > RNA modification (105); RNA processing > ribonuclease activities (22); RNA processing > RNA chaperone activities (9); RNA processing > mRNA sequestration (20); RNA processing > mRNA silencing (36)
